Amino acid metabolism > biosynthesis > glutamate family > glutamate-derived amino acids > arginine > carbamoyl phosphate synthetase heterodimer
Eragrostis curvula, MapMan bin assignment (PLAZA 5.0)

Identifier: 4.1.1.1.2.1
Parent bin: Amino acid metabolism > biosynthesis > glutamate family > glutamate-derived amino acids > arginine
Child terms with annotated genes: Amino acid metabolism > biosynthesis > glutamate family > glutamate-derived amino acids > arginine > carbamoyl phosphate synthetase heterodimer > large subunit (1); Amino acid metabolism > biosynthesis > glutamate family > glutamate-derived amino acids > arginine > carbamoyl phosphate synthetase heterodimer > small subunit (1)

Amino acid metabolism > biosynthesis > glutamate family > glutamate-derived amino acids > arginine > carbamoyl phosphate synthetase heterodimer > large subunit (1):
EJB05_16000

Amino acid metabolism > biosynthesis > glutamate family > glutamate-derived amino acids > arginine > carbamoyl phosphate synthetase heterodimer > small subunit (1):
EJB05_19700
